Organism: Homo sapiens
Evidence: text mining, prediction, high-throughput screens or automatic expansion of pathway diagrams; not curated as such by hand

Text-mined or predicted regulation:
1. Transcription factors without a cited paper, each regulates transcription of [this gene product]: ARID2, BRF2, DEAF1, ETV4, HBP1, RFX5, SREBF1, TFAP2A, THAP11, ZBTB11, ZBTB33, ZHX1, ZNF750 [ReMap, DoRothEA confidence D]; BACH1 [HOCOMOCO, PAZAR, ReMap, DoRothEA confidence B]; BACH2 [HOCOMOCO, JASPAR, ReMap, DoRothEA confidence C]; CEBPA, CTCF, EGR1, ESR1, ETS1, FOXA1, HNF4A, MITF, SOX2, STAT1, TAL1, TFAP2C, ZNF263 [PAZAR, DoRothEA confidence D]; E2F4, FOS [JASPAR, PAZAR, DoRothEA confidence C]; GTF2B, MAFF, MAFK, TBP [ENCODE-proximal]; PPARG [HOCOMOCO, ReMap, DoRothEA confidence C]; SIX5 [ENCODE-proximal, ReMap, DoRothEA confidence D]; ZFX [JASPAR, ReMap, DoRothEA confidence C]

Target: IFRD1
Identifier: O00458
Protein name: Interferon-related developmental regulator 1